MapMan bin: Cell division > meiotic recombination > meiotic crossover > class II interference-insensitive crossover pathway > MUS81-independent pathway > crosslink repair helicase (HRQ1)
Species: Arabidopsis thaliana
Database: MapMan bin assignment (MapMan store resource 532)
Identifier: 13.3.5.2.2.3
Parent bin: Cell division > meiotic recombination > meiotic crossover > class II interference-insensitive crossover pathway > MUS81-independent pathway

Genes assigned to this bin (1):
- AT5G08110 (UBQ, helicase-c and DEAD-like helicase domain-containing protein)
